Organism: Achromobacter dolens. Proteins placed by automatic annotation (unreviewed entries).

Sub-pathway: CDP-diacylglycerol from sn-glycerol 3-phosphate
Step 3 of 3: phosphatidate cytidylyltransferase (EC 2.7.7.41). Genes: LMG26841_02633 (A0A6S7D8F4)
  a 1,2-diacyl-sn-glycero-3-phosphate + CTP + H(+) = a CDP-1,2-diacyl-sn-glycerol + diphosphate [RHEA:16229]

Pathway: CDP-diacylglycerol biosynthesis (phospholipid metabolism) in Achromobacter dolens.
